MapMan bin: Photosynthesis > photorespiration > aminotransferase activities
Species: Setaria italica
Database: MapMan bin assignment (PLAZA 5.0)
Identifier: 1.3.3
Parent bin: Photosynthesis > photorespiration
Child terms with annotated genes: Photosynthesis > photorespiration > aminotransferase activities > glutamate-glyoxylate transaminase (1); Photosynthesis > photorespiration > aminotransferase activities > serine-glyoxylate transaminase (1)

Photosynthesis > photorespiration > aminotransferase activities > glutamate-glyoxylate transaminase (1):
- Seita.2G001500

Photosynthesis > photorespiration > aminotransferase activities > serine-glyoxylate transaminase (1):
- Seita.6G202400
